Pentose phosphate pathway in Microvirga subterranea

Class: Carbohydrate degradation. Proteins placed by automatic annotation (unreviewed entries).

Sub-pathway: D-ribose 5-phosphate from D-ribulose 5-phosphate (non-oxidative stage)
Step 1 of 1: ribose-5-phosphate isomerase (EC 5.3.1.6). Genes: rpiA (DES45_105310, A0A370HJL9)
  aldehydo-D-ribose 5-phosphate = D-ribulose 5-phosphate [RHEA:14657]

Sub-pathway: D-glyceraldehyde 3-phosphate and beta-D-fructose 6-phosphate from D-ribose 5-phosphate and D-xylulose 5-phosphate (non-oxidative stage)
Step 2 of 3: transaldolase (EC 2.2.1.2). Genes: tal (DES45_101846, A0A370HVW7)
  D-sedoheptulose 7-phosphate + D-glyceraldehyde 3-phosphate = D-erythrose 4-phosphate + beta-D-fructose 6-phosphate [RHEA:17053]
